D-Amino acid metabolism - Lacticaseibacillus paracasei BL23
KEGG pathway lcb00470
Organism: Lacticaseibacillus paracasei BL23 (Prokaryotes > Bacteria > Bacilli > Lacticaseibacillus)
Projected from a reference pathway through KEGG orthologs, so not all of it need apply to this organism.
Class: Metabolism > Metabolism of other amino acids

[Reactions]
L-Alanine <=> D-Alanine (R00401, EC 5.1.1.1). Catalysed by alanine racemase: alr (LCABL_27280).
D-Alanine => D-Alanyl-D-alanine. ATP + 2 D-Alanine <=> ADP + Orthophosphate + D-Alanyl-D-alanine (R01150, EC 6.3.2.4). Catalysed by D-alanine-D-alanine ligase: ddl (LCABL_01350).
D-Alanine => O-D-Alanyl-poly(ribitol phosphate). ATP + D-Alanine + Poly(ribitol phosphate) <=> AMP + Diphosphate + O-D-Alanyl-poly(ribitol phosphate) (R02718, EC 6.1.1.13). Catalysed by D-alanine--poly(phosphoribitol) ligase subunit 1: dltA (LCABL_08550); D-alanine--poly(phosphoribitol) ligase subunit 2: dltC (LCABL_08570).
L-Aspartate <=> D-Aspartate (R00491, EC 5.1.1.13). Catalysed by aspartate racemase: racD (LCABL_02130).
D-Glutamine => D-Glutamate. D-Glutamine + H2O <=> D-Glutamate + Ammonia (R01579, EC 3.5.1.2). Catalysed by phosphoribosylformylglycinamidine synthase subunit PurQ / glutaminase: purQ (LCABL_19710).
D-Glutamate => UDP-N-acetylmuramoyl-L-alanyl-D-glutamate. ATP + UDP-N-acetylmuramoyl-L-alanine + D-Glutamate <=> ADP + Orthophosphate + UDP-N-acetylmuramoyl-L-alanyl-D-glutamate (R02783, EC 6.3.2.9). Catalysed by UDP-N-acetylmuramoylalanine--D-glutamate ligase: murD (LCABL_15010).
N-Acetyl-D-glutamate <=> N-Acetyl-L-glutamate (R13097, EC 5.1.1.25). Catalysed by L-Ala-D/L-Glu epimerase / N-acetyl-D-glutamate racemase: ykfB (LCABL_29710).
LL-2,6-Diaminoheptanedioate <=> meso-2,6-Diaminoheptanedioate (R02735, EC 5.1.1.7). Catalysed by diaminopimelate epimerase: dapF (LCABL_01020).
meso-2,6-Diaminoheptanedioate => L-Lysine. meso-2,6-Diaminoheptanedioate <=> L-Lysine + CO2 (R00451, EC 4.1.1.20). Catalysed by diaminopimelate decarboxylase: lysA (LCABL_01000).
